MapMan bin: Protein modification > phosphorylation > TKL protein kinase superfamily > LRR-X protein kinase families > protein kinase (LRR-Xc)
Species: Chenopodium quinoa
Database: MapMan bin assignment (MapMan store resource 546)
Identifier: 18.4.1.10.3
Parent bin: Protein modification > phosphorylation > TKL protein kinase superfamily > LRR-X protein kinase families

Genes assigned to this bin (4):
- aur62004657-ra
- aur62023574-ra
- aur62024439-ra
- aur62026030-ra
